Aldosterone-regulated sodium reabsorption - Ornithorhynchus anatinus (platypus)
KEGG pathway oaa04960
Organism: Ornithorhynchus anatinus (platypus) (Eukaryotes > Animals > Mammals > Monotremata)
Genes are placed on KEGG's reference pathway by orthology. The organism may not use every step.
Class: Organismal Systems > Excretory system

Sodium transport across the tight epithelia of Na+ reabsorbing tissues such as the distal part of the kidney nephron and colon is the major factor determining total-body Na+ levels, and thus, long-term blood pressure. Aldosterone plays a major role in sodium and potassium metabolism by binding to epithelial mineralocorticoid receptors (MR) in the renal collecting duct cells localized in the distal nephron, promoting sodium resorption and potassium excretion. Aldosterone enters a target cell and binds MR, which translocates into the nucleus and regulates gene transcription. Activation of MR leads to increased expression of Sgk-1, which phosphorylates Nedd4-2, an ubiquitin-ligase which targets ENAC to proteosomal degradation. Phosphorylated Nedd4-2 dissociates from ENAC, increasing its apical membrane abundance. Activation of MR also leads to increased expression of Na+/K+-ATPase, thus causing a net increase in sodium uptake from the renal filtrate. The specificity of MR for aldosterone is provided by 11beta-HSD2 by the rapid conversion of cortisol to cortisone in renal cortical collecting duct cells. Recently, besides genomic effects mediated by activated MR, rapid aldosterone actions that are independent of translation and transcription have been documented.

## Interactions and regulation (reference wiring, genes placed by orthology)
* Key: -> activation, -| inhibition, => induced expression, =| repressed expression, --- binding, -+- dissociation, ..> indirect effect, -/- lost interaction, ... state change.
* Cortisol -> NR3C2
* NR3C2 => SCNN1A/SCNN1B/SCNN1G; SGK1; KRAS; ATP1B1/ATP1B3/ATP1B4
* SGK1 -> KCNJ1
* KRAS -> PIK3R5 group (PIK3R5, PIK3R2, PIK3R3, PIK3CB, PIK3CA, PIK3CG, 100084726 [PIK3R1_2_3]) (indirect effect)
* PIK3R5 group -> Phosphatidylinositol-3,4,5-trisphosphate
* Phosphatidylinositol-3,4,5-trisphosphate -> PDPK1
* PDPK1 -> SGK1 (phosphorylation)
* Aldosterone -> NR3C2
* IGF1 -> INSR
* INSR -> 100073710 [IRS1]
* 100073710 [IRS1] -> PIK3R5 group

## Genes
* HSD11B2 (100081477): corticosteroid 11-beta-dehydrogenase isozyme 2-like [K00071; EC 1.1.1.-]
* NR3C2 (100080085): mineralocorticoid receptor-like [K08555]
* SCNN1A (100081848): sodium channel, non-voltage-gated 1 alpha subunit [K04824]
* SCNN1B (100079130): sodium channel, non-voltage-gated 1, beta subunit [K04825]
* SCNN1G (100078674): amiloride-sensitive sodium channel subunit gamma-like [K04827]
* SGK1 (100073891): serum/glucocorticoid regulated kinase 1 [K13302; EC 2.7.11.1]
* KCNJ1 (100074125): ATP-sensitive inward rectifier potassium channel 1-like [K04995]
* SFN (100088932): 14-3-3 protein sigma-like [K06644]
* KRAS (100085430): GTPase KRas-like [K07827]
* ATP1B1 (100083662): sodium/potassium-transporting ATPase subunit beta-1-like [K01540]
* ATP1B3 (100078595): sodium/potassium-transporting ATPase subunit beta-3-like [K01540]
* ATP1B4 (100079079): protein ATP1B4-like [K01540]
* IGF1 (100075905): insulin-like growth factor I-like [K05459]
* INSR (100079104): insulin receptor [K04527; EC 2.7.10.1]
* 100073710: insulin receptor substrate 1-like [K16172]
* PIK3R5 (100084050): phosphoinositide 3-kinase regulatory subunit 5-like [K02649]
* PIK3R2 (100080187): phosphoinositide-3-kinase, regulatory subunit 2 (beta) [K02649]
* 100084726: phosphatidylinositol 3-kinase regulatory subunit alpha-like [K02649]
* PIK3R3 (100082075): phosphatidylinositol 3-kinase regulatory subunit gamma-like [K02649]
* PIK3CB (100086270): phosphatidylinositol-4,5-bisphosphate 3-kinase, catalytic subunit beta [K00922; EC 2.7.1.153]
* PIK3CA (100073788): phosphatidylinositol-4 [K00922; EC 2.7.1.153]
* PIK3CG (100078046): phosphatidylinositol-4 [K00922; EC 2.7.1.153]
* PDPK1 (100089083): 3-phosphoinositide-dependent protein kinase 1-like [K06276; EC 2.7.11.1]
* PRKCA (100079107): protein kinase C alpha type-like [K02677; EC 2.7.11.13]
* MAPK1 (100085480): mitogen-activated protein kinase 1-like [K04371; EC 2.7.11.24]

## Compounds on the reference map, across all species
Potassium cation; 3',5'-Cyclic AMP; Cl-; Cortisol; Cortisone; Sodium cation; Aldosterone; Phosphatidylinositol-3,4,5-trisphosphate
